AGORA2 Bifidobacterium choerinum DSM 20434: Exchange/demand reaction
Organism: Bifidobacterium choerinum DSM 20434
109 reactions and 98 genes.

1. Demand for ATP, Cytosolic (DM_atp_c_)
   ATP + H2O => ADP + H+ + phosphate  (cytosol)

2. DNA replication (dreplication)
   => DNA replication  (cytosol)
   Genes: unknown gene and K312_RS0102145 and K312_RS0103335 and K312_RS0100105 and unknown genes and K312_RS0101625 and unknown genes and K312_RS0100080 and K312_RS0100085 and K312_RS0103595 and unknown gene and K312_RS0102920 and K312_RS0103910 and K312_RS0108460 and K312_RS0107100 and K312_RS0108395 and K312_RS0100100 and (K312_RS0100400 or K312_RS08925) and K312_RS0102175 and K312_RS0108405

3. Protein biosynthesis (pbiosynthesis)
   => Protein biosynthesis  (cytosol)
   Genes: K312_RS0106865 and K312_RS0104680 and K312_RS0103520 and K312_RS0107970 and K312_RS0104650 and K312_RS0107095 and K312_RS0102520 and K312_RS0101385 and K312_RS0102515 and K312_RS0106435 and K312_RS0104395 and K312_RS0104880 and K312_RS0100535 and K312_RS0104805 and K312_RS0104640 and K312_RS0101610 and K312_RS0100110 and K312_RS0108185 and K312_RS0103600 and K312_RS09225 and K312_RS09285 and K312_RS0100405 and K312_RS0103515 and K312_RS0104740 and unknown gene and K312_RS0101150 and K312_RS0104705 and K312_RS0100395 and K312_RS0104585 and K312_RS0104610 and K312_RS0100490 and K312_RS0104625 and K312_RS0104665 and K312_RS0104685 and K312_RS0104615 and K312_RS0101060 and K312_RS0104630 and K312_RS0108160 and K312_RS0100495 and K312_RS0101935 and K312_RS0104875 and K312_RS0105235 and K312_RS0104635 and K312_RS0104670 and K312_RS0104130 and K312_RS0108130 and K312_RS0104735 and K312_RS0108340 and unknown gene and K312_RS0104060 and K312_RS0104700 and K312_RS0104575 and K312_RS0103775 and K312_RS0104690 and K312_RS0105150 and K312_RS0104470 and K312_RS0104645 and K312_RS0100945 and K312_RS0104710 and K312_RS0100410 and K312_RS0107070 and K312_RS0105145 and K312_RS0105105 and K312_RS0104065 and unknown gene and K312_RS0104660 and K312_RS0105040 and K312_RS0104590 and K312_RS0100705 and K312_RS0104675 and K312_RS0104695 and K312_RS0104655 and K312_RS0103770 and K312_RS0104620 and K312_RS0100500 and unknown genes

4. RNA transcription (rtranscription)
   => RNA transcription  (cytosol)
   Genes: K312_RS0104530 and K312_RS0105490 and K312_RS0104580 and unknown gene and K312_RS0108135 and K312_RS0105495 and K312_RS0102180 and K312_RS0100205 and unknown gene and K312_RS0100115 and K312_RS0108200 and unknown genes

Boundary reactions, cytosol, leaves the system: 5-deoxyribose.

Boundary reactions, cytosol, both ways: 4,5-dihydroxy-2,3-pentanedione; Produced biomass; Peptidoglycan polymer (n-1 subunits).

Boundary reactions, extracellular space, both ways: meso-2,6-Diaminoheptanedioate; L-cysteate(1-); Acetate; Acetaldehyde; L-alanyl-L-aspartate; L-alanyl-L-glutamine; L-alanyl-L-glutamate; L-alanylglycine; L-alanyl-L-histidine; L-alanyl-L-leucine; L-alanyl-L-threonine; L-arabinose; L-arginine; L-asparagine; Biotin; butanesulfonate; calcium(2+); Cadmium; L-cysteinylglycine; Chloride; Carbon dioxide; Co2+; Cu2+; Dextran 40, 1,6-alpha-D-Glucan; Dextrin; ethanesulfonate; Ethanol; Fe2+; Fe3+; Folate; Formate; Fumarate; D-Galactose; D-glucose; Glycyl-L-asparagine; Glycyl-L-aspartate; Glycerol; Gly-Cys; Glycyl-L-glutamine; Glycyl-L-glutamate; Glycylleucine; Glycyl-L-methionine; Glycylphenylalanine; Glycylproline; Glycyl-L-tyrosine; proton; Water; hexanesulfonate; Hg2+; L-histidine; Hypoxanthine; L-isoleucine; Isethionic acid; potassium; L-lactate; Lactose; L-leucine; Maltose; Maltohexaose; maltotriose; Melibiose; D-Methionine; L-methionine; L-methionyl-L-alanine; L-methionine-R-sulfoxide; L-Methionine Sulfoxide; magnesium; Mn2+; 3-(n-Morpholino)Propanesulfonic Acid; Menaquinone 7; methanesulfonate; Sodium; Nicotinate; Ammonium; O2; octadecanoate (n-C18:0); Ornithine; Lead; L-phenylalanine; Protoheme; hydrogenphosphate; (R)-Pantothenate; D-ribose; Riboflavin; L-serine; Siroheme; sulfate; Spermidine; starch, structure 1 (1,6-{7[1,4-Glc], 4[1,4-Glc]}); starch, structure 2 (1,6-{2[1,4-Glc], [1,4-Glc]}); Stachyose; Succinate; Sucrose; sulfoacetate; Taurine; Thiamin; L-tryptophan; L-tyrosine; L-valine; Xanthine; Zinc.

Genes: K312_RS0102145, K312_RS0103335, K312_RS0100105, K312_RS0101625, K312_RS0100080, K312_RS0100085, K312_RS0103595, K312_RS0102920, K312_RS0103910, K312_RS0108460, K312_RS0107100, K312_RS0108395, K312_RS0100100, K312_RS0100400, K312_RS08925, K312_RS0102175, K312_RS0108405, K312_RS0106865, K312_RS0104680, K312_RS0103520, K312_RS0107970, K312_RS0104650, K312_RS0107095, K312_RS0102520, K312_RS0101385, K312_RS0102515, K312_RS0106435, K312_RS0104395, K312_RS0104880, K312_RS0100535, K312_RS0104805, K312_RS0104640, K312_RS0101610, K312_RS0100110, K312_RS0108185, K312_RS0103600, K312_RS09225, K312_RS09285, K312_RS0100405, K312_RS0103515, K312_RS0104740, K312_RS0101150, K312_RS0104705, K312_RS0100395, K312_RS0104585, K312_RS0104610, K312_RS0100490, K312_RS0104625, K312_RS0104665, K312_RS0104685, K312_RS0104615, K312_RS0101060, K312_RS0104630, K312_RS0108160, K312_RS0100495, K312_RS0101935, K312_RS0104875, K312_RS0105235, K312_RS0104635, K312_RS0104670, K312_RS0104130, K312_RS0108130, K312_RS0104735, K312_RS0108340, K312_RS0104060, K312_RS0104700, K312_RS0104575, K312_RS0103775, K312_RS0104690, K312_RS0105150, K312_RS0104470, K312_RS0104645, K312_RS0100945, K312_RS0104710, K312_RS0100410, K312_RS0107070, K312_RS0105145, K312_RS0105105, K312_RS0104065, K312_RS0104660, K312_RS0105040, K312_RS0104590, K312_RS0100705, K312_RS0104675, K312_RS0104695, K312_RS0104655, K312_RS0103770, K312_RS0104620, K312_RS0100500, K312_RS0104530, K312_RS0105490, K312_RS0104580, K312_RS0108135, K312_RS0105495, K312_RS0102180, K312_RS0100205, K312_RS0100115, K312_RS0108200